Clusters of the STRING functional association network
Organism: Paraburkholderia tropica

Cupin 2, conserved barrel: SEI86299.1, SEI88071.1, SEJ60030.1, SEJ66717.1, SEK06478.1, SEK06129.1, SEK06136.1, SEK11506.1, SEK11880.1, SEK12638.1
Cupin 2, conserved barrel: SEI86299.1, SEI88071.1, SEK06478.1, SEK11880.1, SEK12638.1
tRNA threonylcarbamoyladenosine modification, and Acetyltransferase (GNAT) family: SEJ08298.1, SEJ17099.1, SEJ17132.1, tsaD, SEJ79376.1, SEJ89991.1, SEJ90707.1, SEK07696.1, SEK11383.1, SEK13951.1
tRNA threonylcarbamoyladenosine modification: SEJ08298.1, tsaD, SEJ89991.1, SEJ90707.1, SEK11383.1
Mixed, incl. Uracil-DNA glycosylase-like, and Acetyltransferase (GNAT) domain: SEJ90700.1, SEJ90717.1, SEJ90729.1, SEJ90739.1, SEK13536.1
Mixed, incl. Acetyltransferase (GNAT) domain, and Putative ParB-like nuclease: SEJ23675.1, SEJ23892.1, SEJ23917.1, SEJ23935.1, SEJ25053.1, SEJ39025.1, SEJ60044.1, SEJ60057.1, SEJ60065.1, SEJ60078.1, SEJ57530.1, SEJ65537.1, SEJ98038.1, SEK08146.1, SEK08151.1, SEK08760.1, SEK11218.1, SEK13284.1, SEK13286.1
Mixed, incl. Acetyltransferase (GNAT) domain, and Putative ParB-like nuclease: SEJ23675.1, SEJ23892.1, SEJ23917.1, SEJ23935.1, SEJ39025.1, SEJ57530.1, SEJ65537.1, SEJ98038.1, SEK08146.1, SEK08151.1, SEK11218.1, SEK13284.1, SEK13286.1
Mixed, incl. Peptidyl-serine acetylation, and Acetyltransferase (GNAT) domain: SEJ23675.1, SEJ39025.1, SEJ57530.1, SEJ65537.1, SEK13284.1, SEK13286.1
Mixed, incl. Acetyltransferase (GNAT) domain, and NIPSNAP: SEJ25053.1, SEJ60044.1, SEJ60057.1, SEJ60065.1, SEJ60078.1, SEK08760.1
Mixed, incl. LysE type translocator, and Aminotransferase, class I/classII: SEI83676.1, SEI79920.1, SEI88948.1, SEI89835.1, SEI91153.1, SEI99017.1, SEJ35728.1, SEJ35775.1, SEJ39050.1, SEJ34726.1, SEJ50454.1, SEJ51127.1, SEJ52655.1, SEJ76013.1, SEJ83600.1, SEJ83611.1, SEJ83626.1, SEJ83641.1, SEJ83651.1, SEJ88774.1, SEJ88498.1, SEJ95187.1, SEJ95199.1, SEJ95212.1, SEJ95225.1, SEJ95237.1, SEJ95254.1, SEJ98000.1, SEJ98712.1, SEK01934.1, SEK04133.1, SEK05201.1, SEK05206.1, SEK05913.1, SEK05919.1, SEK06029.1, SEK08249.1, SEK08253.1, SEK08259.1, SEK10828.1, SEK10831.1, SEK10834.1, SEK10838.1, SEK10930.1, SEK11894.1, SEK14106.1, SEK14814.1, SEK15129.1, SEK15127.1, SEK15568.1, SEK15709.1, SEK15721.1
Mixed, incl. LysE type translocator, and Aminotransferase, class I/classII: SEI83676.1, SEI79920.1, SEI88948.1, SEI89835.1, SEI91153.1, SEI99017.1, SEJ35728.1, SEJ35775.1, SEJ39050.1, SEJ34726.1, SEJ50454.1, SEJ51127.1, SEJ52655.1, SEJ76013.1, SEJ88774.1, SEJ88498.1, SEJ95187.1, SEJ95199.1, SEJ95212.1, SEJ95225.1, SEJ95237.1, SEJ95254.1, SEJ98000.1, SEJ98712.1, SEK01934.1, SEK04133.1, SEK05201.1, SEK05206.1, SEK05913.1, SEK05919.1, SEK06029.1, SEK08249.1, SEK08253.1, SEK08259.1, SEK10828.1, SEK10831.1, SEK10834.1, SEK10838.1, SEK10930.1, SEK11894.1, SEK14106.1, SEK14814.1, SEK15129.1, SEK15127.1, SEK15568.1, SEK15709.1, SEK15721.1
LysE type translocator, and Sulfur amino acid transmembrane transporter activity: SEI83676.1, SEI88948.1, SEI89835.1, SEI99017.1, SEJ39050.1, SEJ34726.1, SEJ50454.1, SEJ51127.1, SEJ52655.1, SEJ76013.1, SEJ88774.1, SEJ88498.1, SEJ98000.1, SEJ98712.1, SEK04133.1, SEK05201.1, SEK05913.1, SEK05919.1, SEK06029.1, SEK10930.1, SEK11894.1, SEK14106.1, SEK15129.1, SEK15127.1, SEK15568.1
LysE type translocator, and Sulfur amino acid transmembrane transporter activity: SEI83676.1, SEI88948.1, SEI89835.1, SEJ39050.1, SEJ50454.1, SEJ51127.1, SEJ52655.1, SEJ88774.1, SEJ88498.1, SEJ98000.1, SEJ98712.1, SEK04133.1, SEK05201.1, SEK15129.1, SEK15127.1, SEK15568.1
LysE type translocator: SEI83676.1, SEI88948.1, SEI89835.1, SEJ39050.1, SEJ50454.1, SEJ51127.1, SEJ52655.1, SEJ98000.1, SEJ98712.1, SEK04133.1, SEK05201.1
LysE type translocator: SEI88948.1, SEJ39050.1, SEJ52655.1, SEJ98000.1, SEJ98712.1
Sulfur amino acid transmembrane transporter activity, and YheO-like: SEI99017.1, SEJ34726.1, SEK06029.1, SEK10930.1, SEK14106.1
Mixed, incl. Aminotransferase, class I/classII, and Proline racemase: SEI79920.1, SEI91153.1, SEJ95187.1, SEJ95199.1, SEJ95212.1, SEJ95225.1, SEJ95237.1, SEJ95254.1, SEK01934.1, SEK05206.1, SEK08249.1, SEK08253.1, SEK08259.1, SEK10828.1, SEK10831.1, SEK10834.1, SEK10838.1, SEK14814.1, SEK15709.1
Aminotransferase, class I/classII, and Proline racemase: SEI79920.1, SEI91153.1, SEJ95187.1, SEJ95199.1, SEJ95212.1, SEJ95225.1, SEJ95237.1, SEJ95254.1, SEK01934.1, SEK05206.1, SEK14814.1, SEK15709.1
Aminotransferase, class I/classII: SEI79920.1, SEI91153.1, SEK01934.1, SEK05206.1, SEK14814.1, SEK15709.1
Mixed, incl. Proline racemase, and Glyoxalase-like domain: SEJ95187.1, SEJ95199.1, SEJ95212.1, SEJ95225.1, SEJ95237.1, SEJ95254.1
Mixed, incl. 1,4-dihydroxy-2-naphthoyl-CoA thioesterase activity, and Oxidoreductase activity, acting on the CH-CH group of donors, NAD or NADP as acceptor: SEJ83600.1, SEJ83611.1, SEJ83626.1, SEJ83641.1, SEJ83651.1
Histidine biosynthesis: SEI87433.1, hisC, hisD, SEJ76907.1, hisC-2, hisZ, SEK01466.1, hisE, hisI, hisF, hisA, hisH, hisB, hisC-3, hisD-2, hisG
Mostly uncharacterized, incl. Protein phosphatase, and Glyoxalase-like domain: SEI89949.1, SEI89974.1, SEI90026.1, SEI90082.1, SEI90138.1, SEJ08248.1, SEJ52383.1, SEJ52405.1, SEJ78415.1, SEJ78434.1, aceK, SEJ78494.1, SEK09023.1, SEK09027.1, SEK12110.1, SEK12105.1, SEK13434.1, SEK13437.1, SEK13440.1, SEK13442.1
Mostly uncharacterized, incl. Glyoxalase-like domain, and Coenzyme F420 binding: SEI89949.1, SEI89974.1, SEI90026.1, SEI90082.1, SEI90138.1, SEK12110.1, SEK12105.1, SEK13434.1, SEK13437.1, SEK13440.1, SEK13442.1
Mixed, incl. Glyoxalase-like domain, and Nitroreductase: SEK12110.1, SEK12105.1, SEK13434.1, SEK13437.1, SEK13440.1, SEK13442.1
Mixed, incl. Coenzyme F420 binding, and Protein of unknown function DUF4148: SEI89949.1, SEI89974.1, SEI90026.1, SEI90082.1, SEI90138.1
Histidine biosynthesis: hisD, hisZ, hisE, hisI, hisF, hisA, hisH, hisB, hisC-3, hisD-2, hisG
Mixed, incl. Protein phosphatase, and Transcription regulator MerR, DNA binding: SEJ08248.1, SEJ78415.1, SEJ78434.1, aceK, SEJ78494.1, SEK09023.1, SEK09027.1
Mixed, incl. Siderophore transmembrane transporter activity, and Protein transport: SEI93760.1, SEJ04523.1, SEJ04547.1, SEJ20243.1, SEJ35818.1, SEJ36065.1, SEJ36090.1, SEJ59555.1, SEJ60147.1, SEJ60171.1, SEJ60183.1, SEJ60194.1, SEJ60206.1, SEJ60218.1, SEJ62174.1, SEJ68890.1, SEJ69220.1, SEJ69660.1, SEJ66700.1, SEJ78129.1, SEJ90306.1, SEJ95329.1, SEK02836.1, SEK02842.1, SEK02850.1, SEK02857.1, SEK03087.1, SEK03095.1, SEK03104.1, SEK03280.1, SEK04485.1, SEK07073.1, SEK07079.1, SEK08116.1, SEK09216.1, SEK09219.1, SEK09221.1, cpoB, tolQ, SEK11171.1, SEK11176.1, tolB, pal, SEK12059.1, SEK12061.1, SEK12063.1, SEK12066.1, SEK12780.1, SEK12425.1, SEK12428.1, SEK12432.1, SEK12437.1, SEK14779.1, SEK14781.1, SEK14783.1
Protein transport, and TonB/TolA, C-terminal: SEJ04523.1, SEJ04547.1, SEJ59555.1, SEJ60171.1, SEJ60183.1, SEJ60194.1, SEJ60206.1, SEJ60218.1, SEJ78129.1, SEJ90306.1, SEJ95329.1, SEK02836.1, SEK02842.1, SEK02850.1, SEK02857.1, SEK03280.1, SEK04485.1, SEK09216.1, SEK09219.1, SEK09221.1, cpoB, tolQ, SEK11171.1, SEK11176.1, tolB, pal, SEK12780.1, SEK12425.1, SEK12428.1, SEK12432.1, SEK12437.1
Histidine biosynthesis protein, and Imidazoleglycerol-phosphate synthase activity: hisI, hisF, hisA, hisH, hisB
Protein transport, and TonB/TolA, C-terminal: SEJ04523.1, SEJ04547.1, SEJ59555.1, SEJ60171.1, SEJ60183.1, SEJ60194.1, SEJ60206.1, SEJ60218.1, SEJ78129.1, SEJ90306.1, SEJ95329.1, SEK02836.1, SEK02842.1, SEK02850.1, SEK02857.1, SEK03280.1, SEK04485.1, SEK09216.1, SEK09219.1, SEK09221.1, SEK12780.1, SEK12425.1, SEK12428.1, SEK12432.1, SEK12437.1
Protein transport, and TonB/TolA, C-terminal: SEJ04523.1, SEJ04547.1, SEJ59555.1, SEJ78129.1, SEJ90306.1, SEJ95329.1, SEK02836.1, SEK02842.1, SEK02850.1, SEK02857.1, SEK03280.1, SEK04485.1, SEK09216.1, SEK09219.1, SEK09221.1, SEK12780.1, SEK12425.1, SEK12428.1, SEK12432.1, SEK12437.1
Mixed, incl. Biopolymer transport protein ExbD/TolR, and TonB/TolA, C-terminal: SEJ04523.1, SEJ04547.1, SEJ78129.1, SEJ90306.1, SEK09216.1, SEK09219.1, SEK09221.1, SEK12780.1, SEK12425.1, SEK12428.1, SEK12432.1, SEK12437.1
TonB/TolA, C-terminal, and Biopolymer transport protein ExbD/TolR: SEJ78129.1, SEK12780.1, SEK12425.1, SEK12428.1, SEK12432.1, SEK12437.1
Mixed, incl. TonB C terminal, and ABC-type vitamin B12 transporter activity: SEJ59555.1, SEJ95329.1, SEK02836.1, SEK02842.1, SEK02850.1
Biopolymer transport protein ExbD/TolR, and Signal-anchor: SEJ60171.1, SEJ60183.1, SEJ60194.1, SEJ60206.1, SEJ60218.1
Mixed, incl. Protein trimerization, and WD40-like beta propeller: cpoB, tolQ, SEK11171.1, SEK11176.1, tolB, pal
TonB-dependent siderophore receptor, and Domain of unknown function (DUF4880): SEI93760.1, SEJ20243.1, SEJ35818.1, SEJ36065.1, SEJ36090.1, SEJ62174.1, SEJ68890.1, SEJ69220.1, SEJ69660.1, SEJ66700.1, SEK03087.1, SEK03095.1, SEK03104.1, SEK07073.1, SEK07079.1, SEK12059.1, SEK12061.1, SEK12063.1, SEK12066.1, SEK14779.1, SEK14781.1, SEK14783.1
Mixed, incl. Domain of unknown function (DUF4880), and Secretin and TonB N terminus short domain: SEJ35818.1, SEJ62174.1, SEJ68890.1, SEJ69220.1, SEK03087.1, SEK03095.1, SEK03104.1, SEK07073.1, SEK07079.1, SEK12059.1, SEK12061.1, SEK12063.1, SEK12066.1, SEK14779.1, SEK14781.1, SEK14783.1
